Riboflavin metabolism - Nitrospina watsonii
KEGG pathway nwt00740
Organism: Nitrospina watsonii (Prokaryotes > Bacteria > Nitrospinota > Nitrospina)
Projected from a reference pathway through KEGG orthologs, so not all of it need apply to this organism.
Class: Metabolism > Metabolism of cofactors and vitamins

[Riboflavin biosynthesis, plants and bacteria, GTP => riboflavin/FMN/FAD (module M00125, partly present)]
(1) GTP => 2,5-Diamino-6-(5-phospho-D-ribosylamino)pyrimidin-4(3H)-one. GTP + 4 H2O <=> Formate + 2,5-Diamino-6-(5-phospho-D-ribosylamino)pyrimidin-4(3H)-one + 2 Orthophosphate (R00425, EC 3.5.4.25). Catalysed by 3,4-dihydroxy 2-butanone 4-phosphate synthase / GTP cyclohydrolase II: ribBA (NSPWAT_1144).
(2) 2,5-Diamino-6-(5-phospho-D-ribosylamino)pyrimidin-4(3H)-one => 5-Amino-6-(5'-phosphoribosylamino)uracil. 2,5-Diamino-6-(5-phospho-D-ribosylamino)pyrimidin-4(3H)-one + H2O <=> 5-Amino-6-(5'-phosphoribosylamino)uracil + Ammonia (R03459, EC 3.5.4.26). Catalysed by diaminohydroxyphosphoribosylaminopyrimidine deaminase / 5-amino-6-(5-phosphoribosylamino)uracil reductase: ribD (NSPWAT_1142).
(3) 5-Amino-6-(5'-phosphoribosylamino)uracil => 5-Amino-6-(5'-phospho-D-ribitylamino)uracil. 5-Amino-6-(5'-phospho-D-ribitylamino)uracil + NADP+ <=> 5-Amino-6-(5'-phosphoribosylamino)uracil + NADPH + H+ (R03458, EC 1.1.1.193). Catalysed by diaminohydroxyphosphoribosylaminopyrimidine deaminase / 5-amino-6-(5-phosphoribosylamino)uracil reductase: ribD.
(4) 5-Amino-6-(5'-phospho-D-ribitylamino)uracil => 5-Amino-6-(1-D-ribitylamino)uracil. Reaction R07280. No gene is listed for this step.
(5) New starting compound: D-Ribulose 5-phosphate => L-3,4-Dihydroxybutan-2-one 4-phosphate. D-Ribulose 5-phosphate <=> L-3,4-Dihydroxybutan-2-one 4-phosphate + Formate (R07281, EC 4.1.99.12). Catalysed by 3,4-dihydroxy 2-butanone 4-phosphate synthase / GTP cyclohydrolase II: ribBA.
(6) 5-Amino-6-(1-D-ribitylamino)uracil + L-3,4-Dihydroxybutan-2-one 4-phosphate => 6,7-Dimethyl-8-(D-ribityl)lumazine. 5-Amino-6-(1-D-ribitylamino)uracil + L-3,4-Dihydroxybutan-2-one 4-phosphate <=> 6,7-Dimethyl-8-(D-ribityl)lumazine + 2 H2O + Orthophosphate (R04457, EC 2.5.1.78). Catalysed by 6,7-dimethyl-8-ribityllumazine synthase: ribE (NSPWAT_1145).
(7) 6,7-Dimethyl-8-(D-ribityl)lumazine => Riboflavin. 2 6,7-Dimethyl-8-(D-ribityl)lumazine <=> Riboflavin + 5-Amino-6-(1-D-ribitylamino)uracil (R00066, EC 2.5.1.9). Catalysed by riboflavin synthase: ribE (NSPWAT_1143).
(8) Riboflavin => FMN. ATP + Riboflavin <=> ADP + FMN (R00549, EC 2.7.1.26). Catalysed by riboflavin kinase / FMN adenylyltransferase: ribF (NSPWAT_2729).
(9) FMN => FAD. ATP + FMN <=> Diphosphate + FAD (R00161, EC 2.7.7.2). Catalysed by riboflavin kinase / FMN adenylyltransferase: ribF.

[Further reactions]
- Dimethylallyl phosphate + Reduced FMN => Prenylated FMNH2. Dimethylallyl phosphate + Reduced FMN <=> Prenylated FMNH2 + Orthophosphate (R11225, EC 2.5.1.129). Catalysed by flavin prenyltransferase: ubiX (NSPWAT_1732).
